Pathway: Cysteine and methionine metabolism - Spiribacter curvatus
KEGG pathway spiu00270
Organism: Spiribacter curvatus (Prokaryotes > Bacteria > other Gammaproteobacteria > Spiribacter)
The steps and any description are KEGG's general ones. This genome's genes are matched to them by orthology.
Class: Metabolism > Amino acid metabolism

Cysteine and methionine are sulfur-containing amino acids. Cysteine is synthesized from serine through different pathways in different organism groups. In bacteria and plants, cysteine is converted from serine (via acetylserine) by transfer of hydrogen sulfide. In animals, methionine-derived homocysteine is used as sulfur source and its condensation product with serine (cystathionine) is converted to cysteine. Cysteine is metabolized to pyruvate in multiple routes. Methionine is an essential amino acid, which animals cannot synthesize. In bacteria and plants, methionine is synthesized from aspartate. S-Adenosylmethionine (SAM), synthesized from methionine and ATP, is a methyl group donor in many important transfer reactions including DNA methylation for regulation of gene expression. SAM may also be used to regenerate methionine in the methionine salvage pathway.

Methionine biosynthesis, aspartate => homoserine => methionine (module M00017, partly present):
1. L-Aspartate => 4-Phospho-L-aspartate. ATP + L-Aspartate <=> ADP + 4-Phospho-L-aspartate (R00480, EC 2.7.2.4). Catalysed by aspartate kinase: SPICUR_04055.
2. 4-Phospho-L-aspartate => L-Aspartate 4-semialdehyde. L-Aspartate 4-semialdehyde + Orthophosphate + NADP+ <=> 4-Phospho-L-aspartate + NADPH + H+ (R02291, EC 1.2.1.11). Catalysed by aspartate-semialdehyde dehydrogenase: SPICUR_07240.
3. L-Aspartate 4-semialdehyde <=> L-Homoserine. L-Homoserine + NAD+ <=> L-Aspartate 4-semialdehyde + NADH + H+ (R01773, EC 1.1.1.3). Catalysed by homoserine dehydrogenase: SPICUR_04850. Alternatively: L-Homoserine + NADP+ <=> L-Aspartate 4-semialdehyde + NADPH + H+ (R01775, EC 1.1.1.3). Catalysed by homoserine dehydrogenase: SPICUR_04850.
4. L-Homoserine <=> O-Succinyl-L-homoserine. Succinyl-CoA + L-Homoserine <=> CoA + O-Succinyl-L-homoserine (R01777, EC 2.3.1.46). Catalysed by homoserine O-acetyltransferase/O-succinyltransferase: SPICUR_01685.
5. O-Succinyl-L-homoserine => L-Cystathionine. Reaction R03260. No gene is listed for this step.
6. From the product of step 3: L-Homoserine => O-Phospho-L-homoserine. Reaction R01771. No gene is listed for this step.
7. O-Phospho-L-homoserine => L-Cystathionine. Reaction R13363. No gene is listed for this step.
8. L-Cystathionine => L-Homocysteine. Reaction R01286. No gene is listed for this step.
9. L-Homocysteine => L-Methionine. 5-Methyltetrahydrofolate + L-Homocysteine <=> Tetrahydrofolate + L-Methionine (R00946, EC 2.1.1.13). Catalysed by 5-methyltetrahydrofolate--homocysteine methyltransferase: metH (SPICUR_02400).

Methionine degradation (module M00035, partly present):
1. L-Methionine => S-Adenosyl-L-methionine. Orthophosphate + Diphosphate + S-Adenosyl-L-methionine <=> ATP + L-Methionine + H2O (R00177, EC 2.5.1.6). Catalysed by S-adenosylmethionine synthetase: SPICUR_01755.
2. S-Adenosyl-L-methionine => S-Adenosyl-L-homocysteine. Reaction R04858. No gene is listed for this step.
3. S-Adenosyl-L-homocysteine => L-Homocysteine. S-Adenosyl-L-homocysteine + H2O <=> Adenosine + L-Homocysteine (R00192, EC 3.13.2.1). Catalysed by adenosylhomocysteinase: SPICUR_01750.
4. L-Serine + L-Homocysteine => L-Cystathionine. Reaction R01290. No gene is listed for this step.

Further reactions:
- 5'-Methylthioadenosine => S-Methyl-5-thio-D-ribose 1-phosphate. 5'-Methylthioadenosine + Orthophosphate <=> Adenine + S-Methyl-5-thio-D-ribose 1-phosphate (R01402, EC 2.4.2.28). Catalysed by purine-nucleoside/S-methyl-5'-thioadenosine phosphorylase / adenosine deaminase: SPICUR_02040.
- L-Serine <=> O-Acetyl-L-serine. L-Serine + Acetyl-CoA <=> O-Acetyl-L-serine + CoA (R00586, EC 2.3.1.30). Catalysed by serine O-acetyltransferase: SPICUR_03065.
- Methanethiol => L-Methionine. O-Acetyl-L-homoserine + Methanethiol <=> L-Methionine + Acetate (R00651, EC 2.5.1.49). Catalysed by O-acetylhomoserine (thiol)-lyase: SPICUR_02100.
- L-Homocysteine => L-Methionine. Betaine + L-Homocysteine <=> N,N-Dimethylglycine + L-Methionine (R02821, EC 2.1.1.5). Catalysed by betaine-homocysteine S-methyltransferase: SPICUR_03835.
- L-Homoserine => O-Acetyl-L-homoserine. Acetyl-CoA + L-Homoserine <=> CoA + O-Acetyl-L-homoserine (R01776, EC 2.3.1.31). Catalysed by homoserine O-acetyltransferase/O-succinyltransferase: SPICUR_01685.
- O-Acetyl-L-homoserine => L-Homocysteine. O-Acetyl-L-homoserine + Hydrogen sulfide <=> L-Homocysteine + Acetate (R01287, EC 2.5.1.49). Catalysed by O-acetylhomoserine (thiol)-lyase: SPICUR_02100.
- O-Acetyl-L-homoserine => L-Homocysteine. O-Acetyl-L-homoserine + Thiosulfate + Thioredoxin + H+ <=> L-Homocysteine + Sulfite + Thioredoxin disulfide + Acetate (R02026). Catalysed by O-acetylhomoserine (thiol)-lyase: SPICUR_02100.
- 2-Oxobutanoate <=> (S)-2-Aminobutanoate. (S)-2-Aminobutanoate + 2-Oxoglutarate <=> 2-Oxobutanoate + L-Glutamate (R10991, EC 2.6.1.42). Catalysed by branched-chain amino acid aminotransferase: SPICUR_00565.
- (S)-2-Aminobutanoate => gamma-L-Glutamyl-L-2-aminobutyrate. ATP + L-Glutamate + (S)-2-Aminobutanoate <=> ADP + Orthophosphate + gamma-L-Glutamyl-L-2-aminobutyrate (R10993, EC 6.3.2.2). Catalysed by glutamate---cysteine ligase: SPICUR_03990.
- gamma-L-Glutamyl-L-2-aminobutyrate => Ophthalmate. ATP + gamma-L-Glutamyl-L-2-aminobutyrate + Glycine <=> ADP + Orthophosphate + Ophthalmate (R10994, EC 6.3.2.3). Catalysed by glutathione synthase: SPICUR_01735.
- O-Succinyl-L-homoserine => L-Homocysteine. O-Succinyl-L-homoserine + Hydrogen sulfide <=> L-Homocysteine + Succinate (R01288, EC 2.5.1.-). Catalysed by O-succinylhomoserine sulfhydrylase: SPICUR_07185.
- 3-Sulfino-L-alanine => 3-Sulfinylpyruvate. 3-Sulfino-L-alanine + 2-Oxoglutarate <=> 3-Sulfinylpyruvate + L-Glutamate (R02619, EC 2.6.1.1). Catalysed by aspartate aminotransferase: SPICUR_03615.
- Mercaptopyruvate => Pyruvate. Mercaptopyruvate + Thioredoxin <=> Hydrogen sulfide + Pyruvate + Thioredoxin disulfide (R03105, EC 2.8.1.2). Catalysed by thiosulfate/3-mercaptopyruvate sulfurtransferase: SPICUR_00720, SPICUR_05995, SPICUR_05330.
- L-Cysteine <=> Mercaptopyruvate. L-Cysteine + 2-Oxoglutarate <=> Mercaptopyruvate + Glutamate (R00896, EC 2.6.1.1). Catalysed by aspartate aminotransferase: SPICUR_03615.
- L-Cysteate <=> 3-Sulfopyruvate. L-Cysteate + 2-Oxoglutarate <=> 3-Sulfopyruvate + L-Glutamate (R02433, EC 2.6.1.1). Catalysed by aspartate aminotransferase: SPICUR_03615.
- L-Cysteate => HSO3- + Pyruvate. L-Cysteate + H2O <=> Pyruvate + HSO3- + Ammonia (R07634, EC 4.4.1.25). Catalysed by L-cysteate sulfo-lyase: SPICUR_05155.
- O-Phospho-L-serine <=> 3-Phosphonooxypyruvate. O-Phospho-L-serine + 2-Oxoglutarate <=> 3-Phosphonooxypyruvate + L-Glutamate (R04173, EC 2.6.1.52). Catalysed by phosphoserine aminotransferase: SPICUR_03480.
- 3-Phosphonooxypyruvate <=> 3-Phospho-D-glycerate. 3-Phospho-D-glycerate + NAD+ <=> 3-Phosphonooxypyruvate + NADH + H+ (R01513, EC 1.1.1.95). Catalysed by D-3-phosphoglycerate dehydrogenase / 2-oxoglutarate reductase: SPICUR_03485.
- O-Acetyl-L-serine => S-Sulfo-L-cysteine. O-Acetyl-L-serine + Thiosulfate <=> S-Sulfo-L-cysteine + Acetate (R03132, EC 2.5.1.144). Catalysed by S-sulfo-L-cysteine synthase (O-acetyl-L-serine-dependent): SPICUR_04260.
- (2R)-3-Sulfolactate <=> 3-Sulfopyruvate. (2R)-3-Sulfolactate + NAD+ <=> 3-Sulfopyruvate + NADH + H+ (R07136, EC 1.1.1.37). Catalysed by malate dehydrogenase: SPICUR_08155.
- D-Cysteate + H2O <=> Pyruvate + HSO3- + Ammonia (R13759). Catalysed by L-cysteate sulfo-lyase: SPICUR_05155.
